Organism: Streptomyces turgidiscabies Car8. Proteins placed by automatic annotation (unreviewed entries).

Sub-pathway: 2-amino-4-hydroxy-6-hydroxymethyl-7,8-dihydropteridine diphosphate from 7,8-dihydroneopterin triphosphate
Step 3 of 4: dihydroneopterin aldolase (EC 4.1.2.25). Genes: folB (STRTUCAR8_04885, L7F831)
  7,8-dihydroneopterin = 6-hydroxymethyl-7,8-dihydropterin + glycolaldehyde [RHEA:10540]
Step 4 of 4: 2-amino-4-hydroxy-6-hydroxymethyldihydropteridine diphosphokinase (EC 2.7.6.3). Genes: folK (STRTUCAR8_04886, L7F9M8)
  6-hydroxymethyl-7,8-dihydropterin + ATP = (7,8-dihydropterin-6-yl)methyl diphosphate + AMP + H(+) [RHEA:11412]

Sub-pathway: 5,6,7,8-tetrahydrofolate from 7,8-dihydrofolate
Step 1 of 1: dihydrofolate reductase (EC 1.5.1.3). Genes: folA (STRTUCAR8_05213, L7EVF3)
  (6S)-5,6,7,8-tetrahydrofolate + NADP(+) = 7,8-dihydrofolate + NADPH + H(+) [RHEA:15009]

Not placed at a step:
Other members. Genes: folP_2 (STRTUCAR8_07252, L7FA31)

Pathway: tetrahydrofolate biosynthesis (cofactor biosynthesis) in Streptomyces turgidiscabies Car8.
